One subsystem of Paraburkholderia_fungorum_MAG_07_testmultiplegenomes (TheMEMOLab/SalmonMicrobialGenomeAtlas_SMGA), a genome-scale metabolic model of Paraburkholderia fungorum: 28 reactions and 52 genes.

1. (R)-2,3-Dihydroxy-3-methylpentanoate:NADP+ oxidoreductase
   (R)-2,3-Dihydroxy-3-methylpentanoate + Nicotinamide adenine dinucleotide phosphate <-> (R)-3-Hydroxy-3-methyl-2-oxopentanoate + proton + Nicotinamide adenine dinucleotide phosphate - reduced  (cytosol)
   Genes: Paraburkholderia_fungorum_MAG_07__testmultiplegenomes.RAST.CDS.8179

2. 3-hydroxyisobutyryl-CoA hydrolase, EC 3.1.2.4
   (S)-3-Hydroxyisobutyryl-CoA + Water -> 3-hydroxy-2-methylpropanoate + Coenzyme A + proton  (cytosol)
   Genes: Paraburkholderia_fungorum_MAG_07__testmultiplegenomes.RAST.CDS.3930

3. 3 hydroxyisobutyrate dehydrogenase
   3-hydroxy-2-methylpropanoate + Nicotinamide adenine dinucleotide -> 2-methyl-3-oxopropanoate + proton + Nicotinamide adenine dinucleotide - reduced  (cytosol)
   Genes: (Paraburkholderia_fungorum_MAG_07__testmultiplegenomes.RAST.CDS.1378 or Paraburkholderia_fungorum_MAG_07__testmultiplegenomes.RAST.CDS.7270 or Paraburkholderia_fungorum_MAG_07__testmultiplegenomes.RAST.CDS.4301 or Paraburkholderia_fungorum_MAG_07__testmultiplegenomes.RAST.CDS.9393 or Paraburkholderia_fungorum_MAG_07__testmultiplegenomes.RAST.CDS.8137 or Paraburkholderia_fungorum_MAG_07__testmultiplegenomes.RAST.CDS.1543 or Paraburkholderia_fungorum_MAG_07__testmultiplegenomes.RAST.CDS.368) or (Paraburkholderia_fungorum_MAG_07__testmultiplegenomes.RAST.CDS.3932 or Paraburkholderia_fungorum_MAG_07__testmultiplegenomes.RAST.CDS.8548)

4. methylmalonate-semialdehyde dehydrogenase, EC 1.2.1.27
   2-methyl-3-oxopropanoate + Coenzyme A + Nicotinamide adenine dinucleotide -> Carbon dioxide + Nicotinamide adenine dinucleotide - reduced + Propanoyl-CoA  (cytosol)
   Genes: Paraburkholderia_fungorum_MAG_07__testmultiplegenomes.RAST.CDS.3933

5. (S)-2-methylbutanoyl-CoA:oxygen 2,3-oxidoreductase, EC 1.3.99.2
   2 2-methylbutanoyl-CoA(4-) + O2 -> 2 2-methylcrotonoyl-CoA(4-) + 2 Water  (cytosol)
   Genes: Paraburkholderia_fungorum_MAG_07__testmultiplegenomes.RAST.CDS.1527 or (Paraburkholderia_fungorum_MAG_07__testmultiplegenomes.RAST.CDS.4113 or Paraburkholderia_fungorum_MAG_07__testmultiplegenomes.RAST.CDS.4716)

6. 3-Methylbutanoyl-CoA:(acceptor) 2,3-oxidoreductase
   Flavin adenine dinucleotide oxidized + Isovaleryl-CoA <-> 3-methylbut-2-enoyl-CoA(4-) + Flavin adenine dinucleotide reduced  (cytosol)
   Genes: Paraburkholderia_fungorum_MAG_07__testmultiplegenomes.RAST.CDS.2624

7. Methylcrotonyl-CoA carboxylase
   3-methylbut-2-enoyl-CoA(4-) + ATP + Bicarbonate <-> trans-3-methylglutaconyl-CoA(5-) + ADP + proton + hydrogenphosphate  (cytosol)
   Genes: Paraburkholderia_fungorum_MAG_07__testmultiplegenomes.RAST.CDS.2627 or Paraburkholderia_fungorum_MAG_07__testmultiplegenomes.RAST.CDS.2625

8. (S)-3-Hydroxy-3-methylglutaryl-CoA hydro-lyase
   Hydroxymethylglutaryl-CoA <-> trans-3-methylglutaconyl-CoA(5-) + Water  (cytosol)
   Genes: Paraburkholderia_fungorum_MAG_07__testmultiplegenomes.RAST.CDS.2626 or Paraburkholderia_fungorum_MAG_07__testmultiplegenomes.RAST.CDS.5451

9. acyl-CoA dehydrogenase (Isobutiryl-CoA), EC 1.3.99.2
   2 isobutyryl-CoA(4-) + O2 -> 2 2-Methylprop-2-enoyl-CoA + 2 Water  (cytosol)
   Genes: Paraburkholderia_fungorum_MAG_07__testmultiplegenomes.RAST.CDS.4113 or Paraburkholderia_fungorum_MAG_07__testmultiplegenomes.RAST.CDS.4716

10. dihydroxy-acid dehydratase (2,3-dihydroxy-3-methylbutanoate), EC 4.2.1.9
   (R)-2,3-Dihydroxy-3-methylbutanoate -> 3-methyl-2-oxobutanoate + Water  (cytosol)
   Genes: Paraburkholderia_fungorum_MAG_07__testmultiplegenomes.RAST.CDS.2237 or Paraburkholderia_fungorum_MAG_07__testmultiplegenomes.RAST.CDS.8549 or Paraburkholderia_fungorum_MAG_07__testmultiplegenomes.RAST.CDS.7329 or Paraburkholderia_fungorum_MAG_07__testmultiplegenomes.RAST.CDS.8909

11. 3-methyl-2-oxobutanoate synthase
   3-Carboxy-3-hydroxy-4-methylpentanoate + Coenzyme A + proton <-> 3-methyl-2-oxobutanoate + Acetyl-CoA + Water  (cytosol)
   Genes: Paraburkholderia_fungorum_MAG_07__testmultiplegenomes.RAST.CDS.5771 or Paraburkholderia_fungorum_MAG_07__testmultiplegenomes.RAST.CDS.4334 or Paraburkholderia_fungorum_MAG_07__testmultiplegenomes.RAST.CDS.8176

12. Valine Transaminase, EC 2.6.1.42, 2.6.1.6
   2-Oxoglutarate + L-valine <-> 3-methyl-2-oxobutanoate + L-glutamate  (cytosol)
   Genes: Paraburkholderia_fungorum_MAG_07__testmultiplegenomes.RAST.CDS.6434

13. Valine-pyruvate aminotransferase, reversible, EC 2.6.1.66
   Pyruvate + L-valine <-> 3-methyl-2-oxobutanoate + L-alanine  (cytosol)
   Genes: Paraburkholderia_fungorum_MAG_07__testmultiplegenomes.RAST.CDS.7122

14. Isoleucine Transaminase, EC 2.6.1.42
   2-Oxoglutarate + L-isoleucine <-> 3-methyl-2-oxopentanoate + L-glutamate  (cytosol)
   Genes: Paraburkholderia_fungorum_MAG_07__testmultiplegenomes.RAST.CDS.6434

15. Leucine Transaminase, EC 2.6.1.42, 2.6.1.6, 2.6.1.67
   2-Oxoglutarate + L-leucine <-> 4-methyl-2-oxopentanoate + L-glutamate  (cytosol)
   Genes: Paraburkholderia_fungorum_MAG_07__testmultiplegenomes.RAST.CDS.6434

16. Dihydroxy-acid dehydratase (2,3-dihydroxy-3-methylpentanoate), EC 4.2.1.9
   (R)-2,3-Dihydroxy-3-methylpentanoate -> 3-methyl-2-oxopentanoate + Water  (cytosol)
   Genes: Paraburkholderia_fungorum_MAG_07__testmultiplegenomes.RAST.CDS.2237 or Paraburkholderia_fungorum_MAG_07__testmultiplegenomes.RAST.CDS.8549 or Paraburkholderia_fungorum_MAG_07__testmultiplegenomes.RAST.CDS.8909 or Paraburkholderia_fungorum_MAG_07__testmultiplegenomes.RAST.CDS.7329

17. (2R,3S)-3-methylmalate:NAD+ oxidoreductase
   D-erythro-3-Methylmalate + Nicotinamide adenine dinucleotide -> 2-Oxobutanoate + Carbon dioxide + Nicotinamide adenine dinucleotide - reduced  (cytosol)
   Genes: Paraburkholderia_fungorum_MAG_07__testmultiplegenomes.RAST.CDS.2306

18. (S)-2-Aceto-2-hydroxybutanoate pyruvate-lyase (carboxylating)
   2-Oxobutanoate + Hydroxy ethyl Thiamin diphosphate <-> (S)-2-Aceto-2-hydroxybutanoate + Thiamine diphosphate  (cytosol)
   Genes: Paraburkholderia_fungorum_MAG_07__testmultiplegenomes.RAST.CDS.8180 and Paraburkholderia_fungorum_MAG_07__testmultiplegenomes.RAST.CDS.8181

19. pyruvatethiamin diphosphate acetaldehydetransferase
   proton + Pyruvate + Thiamine diphosphate -> Carbon dioxide + Hydroxy ethyl Thiamin diphosphate  (cytosol)
   Genes: (Paraburkholderia_fungorum_MAG_07__testmultiplegenomes.RAST.CDS.8180 and Paraburkholderia_fungorum_MAG_07__testmultiplegenomes.RAST.CDS.8181) or Paraburkholderia_fungorum_MAG_07__testmultiplegenomes.RAST.CDS.4449

20. Lipoamide synthase
   S-Acetyldihydrolipoamide + Thiamine diphosphate -> Hydroxy ethyl Thiamin diphosphate + lipoamide  (cytosol)
   Genes: Paraburkholderia_fungorum_MAG_07__testmultiplegenomes.RAST.CDS.4449

21. 3-isopropylmalate dehydrogenase (EC 1.1.1.85)
   3-Carboxy-2-hydroxy-4-methylpentanoate + Nicotinamide adenine dinucleotide <-> 3-Carboxy-4-methyl-2-oxopentanoate + proton + Nicotinamide adenine dinucleotide - reduced  (cytosol)
   Genes: Paraburkholderia_fungorum_MAG_07__testmultiplegenomes.RAST.CDS.2306

22. 3-isopropylmalate dehydratase, EC 4.2.1.33
   3-Carboxy-2-hydroxy-4-methylpentanoate <-> 2-Isopropylmaleate + Water  (cytosol)
   Genes: (Paraburkholderia_fungorum_MAG_07__testmultiplegenomes.RAST.CDS.7351 or Paraburkholderia_fungorum_MAG_07__testmultiplegenomes.RAST.CDS.2305) or ((Paraburkholderia_fungorum_MAG_07__testmultiplegenomes.RAST.CDS.7352 or Paraburkholderia_fungorum_MAG_07__testmultiplegenomes.RAST.CDS.2303 or Paraburkholderia_fungorum_MAG_07__testmultiplegenomes.RAST.CDS.9199) and (Paraburkholderia_fungorum_MAG_07__testmultiplegenomes.RAST.CDS.7351 or Paraburkholderia_fungorum_MAG_07__testmultiplegenomes.RAST.CDS.2305)) or (Paraburkholderia_fungorum_MAG_07__testmultiplegenomes.RAST.CDS.7352 or Paraburkholderia_fungorum_MAG_07__testmultiplegenomes.RAST.CDS.9199 or Paraburkholderia_fungorum_MAG_07__testmultiplegenomes.RAST.CDS.2303)

23. 2-isopropylmalate hydratase, EC 4.2.1.33
   2-Isopropylmaleate + Water <-> 3-Carboxy-3-hydroxy-4-methylpentanoate  (cytosol)
   Genes: (Paraburkholderia_fungorum_MAG_07__testmultiplegenomes.RAST.CDS.2305 or Paraburkholderia_fungorum_MAG_07__testmultiplegenomes.RAST.CDS.7351) or ((Paraburkholderia_fungorum_MAG_07__testmultiplegenomes.RAST.CDS.7352 or Paraburkholderia_fungorum_MAG_07__testmultiplegenomes.RAST.CDS.9199 or Paraburkholderia_fungorum_MAG_07__testmultiplegenomes.RAST.CDS.2303) and (Paraburkholderia_fungorum_MAG_07__testmultiplegenomes.RAST.CDS.7351 or Paraburkholderia_fungorum_MAG_07__testmultiplegenomes.RAST.CDS.2305)) or (Paraburkholderia_fungorum_MAG_07__testmultiplegenomes.RAST.CDS.2303 or Paraburkholderia_fungorum_MAG_07__testmultiplegenomes.RAST.CDS.9199 or Paraburkholderia_fungorum_MAG_07__testmultiplegenomes.RAST.CDS.7352)

24. ketol-acid reductoisomerase (2,3-dihydroxy-3-methylbutanoate), EC 1.1.1.383, 1.1.1.86
   (R)-2,3-Dihydroxy-3-methylbutanoate + Nicotinamide adenine dinucleotide phosphate <-> (S)-2-Acetolactate + proton + Nicotinamide adenine dinucleotide phosphate - reduced  (cytosol)
   Genes: Paraburkholderia_fungorum_MAG_07__testmultiplegenomes.RAST.CDS.8179

25. ketol-acid reductoisomerase (2,3-dihydroxy-3-methylbutanoate)
   (R)-2,3-Dihydroxy-3-methylbutanoate + Nicotinamide adenine dinucleotide phosphate <-> 2-Oxo-3-hydroxyisovalerate + proton + Nicotinamide adenine dinucleotide phosphate - reduced  (cytosol)
   Genes: Paraburkholderia_fungorum_MAG_07__testmultiplegenomes.RAST.CDS.8179

26. 2-Methylacetyl-CoA thiolase, EC 2.3.1.16, 2.3.1.9
   2-methylacetoacetyl-CoA(4-) + Coenzyme A -> Acetyl-CoA + Propanoyl-CoA  (cytosol)
   Genes: (Paraburkholderia_fungorum_MAG_07__testmultiplegenomes.RAST.CDS.1542 or Paraburkholderia_fungorum_MAG_07__testmultiplegenomes.RAST.CDS.3361 or Paraburkholderia_fungorum_MAG_07__testmultiplegenomes.RAST.CDS.988 or Paraburkholderia_fungorum_MAG_07__testmultiplegenomes.RAST.CDS.1575 or Paraburkholderia_fungorum_MAG_07__testmultiplegenomes.RAST.CDS.3360 or Paraburkholderia_fungorum_MAG_07__testmultiplegenomes.RAST.CDS.1621 or Paraburkholderia_fungorum_MAG_07__testmultiplegenomes.RAST.CDS.367 or Paraburkholderia_fungorum_MAG_07__testmultiplegenomes.RAST.CDS.5886 or Paraburkholderia_fungorum_MAG_07__testmultiplegenomes.RAST.CDS.7992 or Paraburkholderia_fungorum_MAG_07__testmultiplegenomes.RAST.CDS.3354 or Paraburkholderia_fungorum_MAG_07__testmultiplegenomes.RAST.CDS.5175) or Paraburkholderia_fungorum_MAG_07__testmultiplegenomes.RAST.CDS.6023

27. methylmalonate-semialdehyde dehydrogenase (malonic semialdehyde), EC 1.2.1, 1.2.1.18, 1.2.1.27
   Coenzyme A + 3-oxopropanoate + Nicotinamide adenine dinucleotide -> Acetyl-CoA + Carbon dioxide + Nicotinamide adenine dinucleotide - reduced  (cytosol)
   Genes: Paraburkholderia_fungorum_MAG_07__testmultiplegenomes.RAST.CDS.3933

28. 3-oxoacid CoA-transferase (Succinyl-CoA: acetoacetate), EC 2.8.3.5
   Acetoacetate + Succinyl-CoA -> Acetoacetyl-CoA + Succinate  (cytosol)
   Genes: Paraburkholderia_fungorum_MAG_07__testmultiplegenomes.RAST.CDS.4257 or Paraburkholderia_fungorum_MAG_07__testmultiplegenomes.RAST.CDS.4256

Genes: Paraburkholderia_fungorum_MAG_07__testmultiplegenomes.RAST.CDS.8179, Paraburkholderia_fungorum_MAG_07__testmultiplegenomes.RAST.CDS.3930, Paraburkholderia_fungorum_MAG_07__testmultiplegenomes.RAST.CDS.5771, Paraburkholderia_fungorum_MAG_07__testmultiplegenomes.RAST.CDS.4334, Paraburkholderia_fungorum_MAG_07__testmultiplegenomes.RAST.CDS.8176, Paraburkholderia_fungorum_MAG_07__testmultiplegenomes.RAST.CDS.8180, Paraburkholderia_fungorum_MAG_07__testmultiplegenomes.RAST.CDS.8181, Paraburkholderia_fungorum_MAG_07__testmultiplegenomes.RAST.CDS.4449, Paraburkholderia_fungorum_MAG_07__testmultiplegenomes.RAST.CDS.1527, Paraburkholderia_fungorum_MAG_07__testmultiplegenomes.RAST.CDS.4113, Paraburkholderia_fungorum_MAG_07__testmultiplegenomes.RAST.CDS.4716, Paraburkholderia_fungorum_MAG_07__testmultiplegenomes.RAST.CDS.2624, Paraburkholderia_fungorum_MAG_07__testmultiplegenomes.RAST.CDS.2237, Paraburkholderia_fungorum_MAG_07__testmultiplegenomes.RAST.CDS.8549, Paraburkholderia_fungorum_MAG_07__testmultiplegenomes.RAST.CDS.7329, Paraburkholderia_fungorum_MAG_07__testmultiplegenomes.RAST.CDS.8909, Paraburkholderia_fungorum_MAG_07__testmultiplegenomes.RAST.CDS.1378, Paraburkholderia_fungorum_MAG_07__testmultiplegenomes.RAST.CDS.7270, Paraburkholderia_fungorum_MAG_07__testmultiplegenomes.RAST.CDS.4301, Paraburkholderia_fungorum_MAG_07__testmultiplegenomes.RAST.CDS.9393, Paraburkholderia_fungorum_MAG_07__testmultiplegenomes.RAST.CDS.8137, Paraburkholderia_fungorum_MAG_07__testmultiplegenomes.RAST.CDS.1543, Paraburkholderia_fungorum_MAG_07__testmultiplegenomes.RAST.CDS.368, Paraburkholderia_fungorum_MAG_07__testmultiplegenomes.RAST.CDS.3932, Paraburkholderia_fungorum_MAG_07__testmultiplegenomes.RAST.CDS.8548, Paraburkholderia_fungorum_MAG_07__testmultiplegenomes.RAST.CDS.6434, Paraburkholderia_fungorum_MAG_07__testmultiplegenomes.RAST.CDS.2306, Paraburkholderia_fungorum_MAG_07__testmultiplegenomes.RAST.CDS.7351, Paraburkholderia_fungorum_MAG_07__testmultiplegenomes.RAST.CDS.2305, Paraburkholderia_fungorum_MAG_07__testmultiplegenomes.RAST.CDS.7352, Paraburkholderia_fungorum_MAG_07__testmultiplegenomes.RAST.CDS.2303, Paraburkholderia_fungorum_MAG_07__testmultiplegenomes.RAST.CDS.9199, Paraburkholderia_fungorum_MAG_07__testmultiplegenomes.RAST.CDS.1542, Paraburkholderia_fungorum_MAG_07__testmultiplegenomes.RAST.CDS.3361, Paraburkholderia_fungorum_MAG_07__testmultiplegenomes.RAST.CDS.988, Paraburkholderia_fungorum_MAG_07__testmultiplegenomes.RAST.CDS.1575, Paraburkholderia_fungorum_MAG_07__testmultiplegenomes.RAST.CDS.3360, Paraburkholderia_fungorum_MAG_07__testmultiplegenomes.RAST.CDS.1621, Paraburkholderia_fungorum_MAG_07__testmultiplegenomes.RAST.CDS.367, Paraburkholderia_fungorum_MAG_07__testmultiplegenomes.RAST.CDS.5886, Paraburkholderia_fungorum_MAG_07__testmultiplegenomes.RAST.CDS.7992, Paraburkholderia_fungorum_MAG_07__testmultiplegenomes.RAST.CDS.3354, Paraburkholderia_fungorum_MAG_07__testmultiplegenomes.RAST.CDS.5175, Paraburkholderia_fungorum_MAG_07__testmultiplegenomes.RAST.CDS.6023, Paraburkholderia_fungorum_MAG_07__testmultiplegenomes.RAST.CDS.2627, Paraburkholderia_fungorum_MAG_07__testmultiplegenomes.RAST.CDS.2625, Paraburkholderia_fungorum_MAG_07__testmultiplegenomes.RAST.CDS.2626, Paraburkholderia_fungorum_MAG_07__testmultiplegenomes.RAST.CDS.5451, Paraburkholderia_fungorum_MAG_07__testmultiplegenomes.RAST.CDS.3933, Paraburkholderia_fungorum_MAG_07__testmultiplegenomes.RAST.CDS.4257, Paraburkholderia_fungorum_MAG_07__testmultiplegenomes.RAST.CDS.4256, Paraburkholderia_fungorum_MAG_07__testmultiplegenomes.RAST.CDS.7122

Subsystem: Valine, leucine, and isoleucine metabolism